D-ribose degradation in Georhizobium profundi

Class: Carbohydrate metabolism. Proteins placed by automatic annotation (unreviewed entries).

Sub-pathway: D-ribose 5-phosphate from beta-D-ribopyranose
Step 2 of 2: ribokinase (EC 2.7.1.15). Genes: rbsK (D5400_00390, A0A3Q8XT47)
  D-ribose + ATP = D-ribose 5-phosphate + ADP + H(+) [RHEA:13697]
